Amino acid metabolism > biosynthesis > glutamate family > glutamate-derived amino acids > ornithine > N2-acetylornithine aminotransferase
Durio zibethinus, MapMan bin assignment (PLAZA 5.0)

Identifier: 4.1.1.1.1.4
Parent bin: Amino acid metabolism > biosynthesis > glutamate family > glutamate-derived amino acids > ornithine

Genes assigned to this bin (2):
- Duzib160G0893
- Duzib235G1199
